1D-myo-inositol hexakisphosphate biosynthesis IV (Dictyostelium) in Chlorella ohadii
Subsystem of Chlorella Ohadii GEM (fayazsoleymani/c_ohadii_GEM), a genome-scale metabolic model of Chlorella ohadii. It holds 3 reactions and 3 genes.
The model file names no subsystems; reactions are grouped by the subsystem or pathway that their identifiers have in BiGG, VMH, KEGG or MetaCyc, so a group may be only a fragment of its pathway.

1. inositol-1-phosphate synthase;1L-inositol 1-phosphate synthase;myo-inositol-3-monophosphate synthase;inositol-3-phosphate synthase (MYO-INOSITOL-1-PHOSPHATE-SYNTHASE-RXN), EC 5.5.1.4
   D-glucopyranose-6-phosphate [cytoplasm] + 0.00018551 prot_KAI7843560.1 [0] → 1D-myo-inositol 3-monophosphate [cytoplasm]
   Genes: KAI7836688.1

2. inositol 1,3,4,6-tetrakisphosphate 5-kinase;inositol-1,3,4,6-tetrakis phosphate 5-kinase;myo-inositol-1,3,4,6-tetrakisphosphate 5-kinase;myo-inositol-1,3,4,-tetrakisphosphate 5-kinase (2.7.1.140-RXN), EC 2.7.1.140
   D-myo-inositol (1,3,4,6)-tetrakisphosphate [cytoplasm] + ATP [cytoplasm] + 2.39617e-05 prot_KAI7839639.1 [0] → D-myo-inositol 1,3,4,5,6-pentakisphosphate [cytoplasm] + H+ [cytoplasm] + ADP [cytoplasm]
   Genes: KAI7844711.1

3. inositol-1,3,4,5,6-pentakisphosphate 2-kinase;D-myo-inositol (1,3,4,5,6)-pentakisphosphate 2-kinase;Ins(1,3,4,5,6)P5 2-kinase (RXN-7163), EC 2.7.1.158
   D-myo-inositol 1,3,4,5,6-pentakisphosphate [cytoplasm] + ATP [cytoplasm] + 6.68569e-05 prot_KAI7837626.1 [0] → phytate [cytoplasm] + H+ [cytoplasm] + ADP [cytoplasm]
   Genes: KAI7841620.1